EMBL GEMs Lewinella cohaerens DSM 23179: Carbohydrates and related molecules
Organism: Lewinella cohaerens DSM 23179
6 reactions and 3 genes.
The model file names no subsystems; reactions are grouped by the subsystem or pathway that their identifiers have in BiGG, VMH, KEGG or MetaCyc, so a group may be only a fragment of its pathway.

reaction | equation | compartment | EC | gene rule | PMID
Aldehyde dehydrogenase  propanal  NAD | H2O + NAD+ + Propanal => 2 H+ + NADH + Propionate (n-C3:0) | cytosol | - | WP_020538904.1 | -
Beta glucosidase  cellobiose | H2O + Cellobiose => 2 D-Glucose | extracellular space | 3.2.1.21, 3.2.1.74 | WP_020535067.1 | -
Beta glucosidase  methyl alpha D glucoside | H2O + Alpha Methyl D glucoside => D-Glucose + Methanol | extracellular space | 3.2.1.21 | WP_020535067.1 | -
Beta glucosidase | H2O + Beta Methylglucoside => D-Glucose + Methanol | extracellular space | 3.2.1.21 | WP_020535067.1 | -
Maltodextrin glucosidase  dextrin | 2 H2O + Dextrin => 2 D-Glucose | cytosol | - | WP_020537083.1 | -
Salicin 6 phosphate glucohydrolase | H2O + Salicin 6-phosphate => D-Glucose 6-phosphate + 2 Hydroxymethyl phenol | cytosol | 3.2.1.86 | WP_020535067.1 | -